L-tryptophan biosynthesis in Cognatishimia maritima

Class: Amino-acid biosynthesis. Proteins placed by automatic annotation (unreviewed entries).

Sub-pathway: L-tryptophan from chorismate
Step 1 of 5: anthranilate synthase (EC 4.1.3.27). Genes: trpE (SAMN04488044_0575, A0A1M5J7U4)
  chorismate + L-glutamine = anthranilate + pyruvate + L-glutamate + H(+) [RHEA:21732]
Step 2 of 5: anthranilate phosphoribosyltransferase (EC 2.4.2.18). Genes: trpD (SAMN04488044_0580, A0A1M5J8K1)
  N-(5-phospho-beta-D-ribosyl)anthranilate + diphosphate = 5-phospho-alpha-D-ribose 1-diphosphate + anthranilate [RHEA:11768]
Step 3 of 5: phosphoribosylanthranilate isomerase (EC 5.3.1.24). Genes: trpF (SAMN04488044_0905, A0A1M5K9G8)
  N-(5-phospho-beta-D-ribosyl)anthranilate = 1-(2-carboxyphenylamino)-1-deoxy-D-ribulose 5-phosphate [RHEA:21540]
Step 4 of 5: indole-3-glycerol-phosphate synthase (EC 4.1.1.48). Genes: trpC (SAMN04488044_0582, A0A1M5J8J6)
  1-(2-carboxyphenylamino)-1-deoxy-D-ribulose 5-phosphate + H(+) = (1S,2R)-1-C-(indol-3-yl)glycerol 3-phosphate + CO2 + H2O [RHEA:23476]
Step 5 of 5: tryptophan synthase (EC 4.2.1.20). Genes: trpA (SAMN04488044_0886, A0A1M5K717), trpB (SAMN04488044_0904, A0A1M5K918)
  (1S,2R)-1-C-(indol-3-yl)glycerol 3-phosphate + L-serine = D-glyceraldehyde 3-phosphate + L-tryptophan + H2O [RHEA:10532]
